Organism: Mus musculus (translated from human by orthology)
Evidence: text mining, prediction, high-throughput screens or automatic expansion of pathway diagrams; not curated as such by hand

Text-mined or predicted regulation:
Transcription factors without a cited paper, each regulates transcription of [this gene product]: Cebpa, Mitf [PAZAR, DoRothEA confidence D]; E2f1, Myc [RegNetwork, TRED, DoRothEA confidence D]; E2f4, Spi1, Stat1 [ARACNe-GTEx, PAZAR, DoRothEA confidence D]

Target: M6pr
Identifier: P24668
Protein name: Cation-dependent mannose-6-phosphate receptor